MapMan bin: Protein biosynthesis > translation initiation > Pre-Initiation Complex (PIC) module > eIF1 PIC assembly factor activity > assembly factor (eIF1A)
Species: Magnolia biondii
Database: MapMan bin assignment (PLAZA 5.0)
Identifier: 17.4.1.1.2
Parent bin: Protein biosynthesis > translation initiation > Pre-Initiation Complex (PIC) module > eIF1 PIC assembly factor activity

Genes assigned to this bin (2):
- MBI06_g04293_MAGBIO
- MBI07_g11385_MAGBIO
